Base excision repair - Streptomyces phytohabitans
KEGG pathway spih03410
Organism: Streptomyces phytohabitans (Prokaryotes > Bacteria > Actinomycetota > Streptomyces)
Projected from a reference pathway through KEGG orthologs, so not all of it need apply to this organism.
Only part of this genome's gene assignments is listed here.
Class: Genetic Information Processing > Replication and repair

## Genes
ligA (ABXR15_06415): DNA ligase (NAD+) [K01972; EC 6.5.1.2]
polA (ABXR15_22295): DNA polymerase I [K02335; EC 2.7.7.7]
ABXR15_00685: uracil-DNA glycosylase [K03648; EC 3.2.2.27]
mug (ABXR15_26595): double-stranded uracil-DNA glycosylase [K03649; EC 3.2.2.28]
nth (ABXR15_11590): endonuclease III [K10773; EC 3.2.2.-, 4.2.99.18]
